Organism: Candidatus Gullanella endobia, genome GCF_900048035.1 (Gammaproteobacteria); 19 of 26 orthologous groups of one pathway present.

- AlaS, Alanyl-tRNA synthetase (COG0013; EC 6.1.1.7): FVIR_RS01020 (WP_067497805.1, 877 aa)
- AsnS, Aspartyl/asparaginyl-tRNA synthetase (COG0017; EC 6.1.1.22): FVIR_RS02160 (WP_067498397.1, 466 aa)
- ArgS, Arginyl-tRNA synthetase (COG0018; EC 6.1.1.19): FVIR_RS00835 (WP_067497738.1, 576 aa)
- AspS, Aspartyl-tRNA synthetase (COG0173; EC 6.1.1.12): FVIR_RS00820 (WP_067497728.1, 594 aa)
- CysS, Cysteinyl-tRNA synthetase (COG0215; EC 6.1.1.16): FVIR_RS00475 (WP_067497540.1, 458 aa)
- GlyS, Glycyl-tRNA synthetase beta subunit (COG0751; EC 6.1.1.14): FVIR_RS01480 (WP_067498048.1, 689 aa)
- GlyQ, Glycyl-tRNA synthetase alpha subunit (COG0752; EC 6.1.1.14): FVIR_RS01485 (WP_067498051.1, 306 aa)
- HisS, Histidyl-tRNA synthetase (COG0124; EC 6.1.1.21): FVIR_RS00070 (WP_067497347.1, 424 aa)
- IleS, Isoleucyl-tRNA synthetase (COG0060; EC 6.1.1.5): FVIR_RS01140 (WP_067497877.1, 938 aa)
- LeuS, Leucyl-tRNA synthetase (COG0495; EC 6.1.1.4): FVIR_RS02480 (WP_067498570.1, 860 aa)
- LysU, Lysyl-tRNA synthetase (class II) (COG1190; EC 6.1.1.6): FVIR_RS02220 (WP_067498424.1, 508 aa)
- PheS, Phenylalanyl-tRNA synthetase alpha subunit (COG0016; EC 6.1.1.20): FVIR_RS00560 (WP_067497583.1, 327 aa)
- PheT, Phenylalanyl-tRNA synthetase beta subunit (COG0072; EC 6.1.1.20): FVIR_RS00565 (WP_067497586.1, 795 aa)
- ProS, Prolyl-tRNA synthetase (COG0442; EC 6.1.1.15): FVIR_RS00350 (WP_067497475.1, 574 aa)
- SerS, Seryl-tRNA synthetase (COG0172; EC 6.1.1.11): FVIR_RS02130 (WP_067498383.1, 430 aa)
- TrpS, Tryptophanyl-tRNA synthetase (COG0180; EC 6.1.1.2): FVIR_RS00140 (WP_067497368.1, 344 aa)
- TyrS, Tyrosyl-tRNA synthetase (COG0162; EC 6.1.1.1): FVIR_RS00625 (WP_067497613.1, 425 aa)
- ThrS, Threonyl-tRNA synthetase (COG0441; EC 6.1.1.3): FVIR_RS00540 (WP_067497570.1, 640 aa)
- ValS, Valyl-tRNA synthetase (COG0525; EC 6.1.1.9): FVIR_RS01940 (WP_067498279.1, 951 aa)
Not found in this genome: GatA (COG0154), GatB (COG0064), GatC (COG0721), GRS1 (COG0423), LysS (COG1384), MetG (COG0143), SepRS (COG2024)

Pathway or system: Aminoacyl-tRNA synthetases.
